Peptidoglycan biosynthesis in Micromonospora matsumotoense

Class: Cell wall biogenesis. Proteins placed by automatic annotation (unreviewed entries).

Member: D-alanine--D-alanine ligase (EC 6.3.2.4). Genes: ddl (GA0070216_106142, A0A1C4YED0), ddl (GA0070216_111151, A0A1C4ZV96)
  2 D-alanine + ATP = D-alanyl-D-alanine + ADP + phosphate + H(+) [RHEA:11224]
Member: UDP-N-acetylmuramate dehydrogenase (EC 1.3.1.98). Genes: murB (GA0070216_103520, A0A1C4WQM1)
  UDP-N-acetyl-alpha-D-muramate + NADP(+) = UDP-N-acetyl-3-O-(1-carboxyvinyl)-alpha-D-glucosamine + NADPH + H(+) [RHEA:12248]
Member: UDP-N-acetylmuramoyl-L-alanine--D-glutamate ligase (EC 6.3.2.9); UDP-N-acetylmuramoyl-L-alanine--L-glutamate ligase (EC 6.3.2.53). Genes: murD2 (GA0070216_10197, A0A1C4TYE9)
  UDP-N-acetyl-alpha-D-muramoyl-L-alanine + D-glutamate + ATP = UDP-N-acetyl-alpha-D-muramoyl-L-alanyl-D-glutamate + ADP + phosphate + H(+) [RHEA:16429]
  UDP-N-acetyl-alpha-D-muramoyl-L-alanine + L-glutamate + ATP = UDP-N-acetyl-alpha-D-muramoyl-L-alanyl-L-glutamate + ADP + phosphate + H(+) [RHEA:58816]
Member: UDP-N-acetylglucosamine 1-carboxyvinyltransferase (EC 2.5.1.7). Genes: murA (GA0070216_101448, A0A1C4UEV4), murA (GA0070216_13437, A0A1C5AWJ9)
  phosphoenolpyruvate + UDP-N-acetyl-alpha-D-glucosamine = UDP-N-acetyl-3-O-(1-carboxyvinyl)-alpha-D-glucosamine + phosphate [RHEA:18681]
Member: UDP-N-acetylmuramate--L-alanine ligase (EC 6.3.2.8). Genes: murC (GA0070216_101330, A0A1C4U8P8), GA0070216_105396 (A0A1C4Y5V5)
  UDP-N-acetyl-alpha-D-muramate + L-alanine + ATP = UDP-N-acetyl-alpha-D-muramoyl-L-alanine + ADP + phosphate + H(+) [RHEA:23372]
Member: UDP-N-acetylmuramoyl-L-alanyl-D-glutamate--2,6-diaminopimelate ligase (EC 6.3.2.13). Genes: murE (GA0070216_101335, A0A1C4U941)
  UDP-N-acetyl-alpha-D-muramoyl-L-alanyl-D-glutamate + meso-2,6-diaminopimelate + ATP = UDP-N-acetyl-alpha-D-muramoyl-L-alanyl-gamma-D-glutamyl-meso-2,6-diaminopimelate + ADP + phosphate + H(+) [RHEA:23676]
Member: UDP-N-acetylmuramoyl-tripeptide--D-alanyl-D-alanine ligase (EC 6.3.2.10). Genes: murF (GA0070216_101334, A0A1C4U927), murF (GA0070216_105395, A0A1C4Y5V0)
  D-alanyl-D-alanine + UDP-N-acetyl-alpha-D-muramoyl-L-alanyl-gamma-D-glutamyl-meso-2,6-diaminopimelate + ATP = UDP-N-acetyl-alpha-D-muramoyl-L-alanyl-gamma-D-glutamyl-meso-2,6-diaminopimeloyl-D-alanyl-D-alanine + ADP + phosphate + H(+) [RHEA:28374]
Member: phospho-N-acetylmuramoyl-pentapeptide-transferase (EC 2.7.8.13). Genes: mraY (GA0070216_101333, A0A1C4U906)
  UDP-N-acetyl-alpha-D-muramoyl-L-alanyl-gamma-D-glutamyl-meso-2,6-diaminopimeloyl-D-alanyl-D-alanine + di-trans,octa-cis-undecaprenyl phosphate = di-trans,octa-cis-undecaprenyl diphospho-N-acetyl-alpha-D-muramoyl-L-alanyl-D-glutamyl-meso-2,6-diaminopimeloyl-D-alanyl-D-alanine + UMP [RHEA:28386]
Member: undecaprenyldiphospho-muramoylpentapeptide beta-N-acetylglucosaminyltransferase (EC 2.4.1.227). Genes: murG (GA0070216_101331, A0A1C4U8S7)
  di-trans,octa-cis-undecaprenyl diphospho-N-acetyl-alpha-D-muramoyl-L-alanyl-D-glutamyl-meso-2,6-diaminopimeloyl-D-alanyl-D-alanine + UDP-N-acetyl-alpha-D-glucosamine = di-trans,octa-cis-undecaprenyl diphospho-[N-acetyl-alpha-D-glucosaminyl-(1->4)]-N-acetyl-alpha-D-muramoyl-L-alanyl-D-glutamyl-meso-2,6-diaminopimeloyl-D-alanyl-D-alanine + UDP + H(+) [RHEA:31227]
Member: lipid II isoglutaminyl synthase (glutamine-hydrolyzing) (EC 6.3.5.13); glutaminase (EC 3.5.1.2). Genes: gatD (GA0070216_101341, A0A1C4U9A1)
  beta-D-GlcNAc-(1->4)-Mur2Ac(oyl-L-Ala-gamma-D-Glu-L-Lys-D-Ala-D-Ala)-di-trans,octa-cis-undecaprenyl diphosphate + L-glutamine + ATP + H2O = beta-D-GlcNAc-(1->4)-Mur2Ac(oyl-L-Ala-D-isoglutaminyl-L-Lys-D-Ala-D-Ala)-di-trans,octa-cis-undecaprenyl diphosphate + L-glutamate + ADP + phosphate + H(+) [RHEA:57928]
  L-glutamine + H2O = L-glutamate + NH4(+) [RHEA:15889]
Member: lipid II isoglutaminyl synthase (glutamine-hydrolyzing) (EC 6.3.5.13). Genes: murT (GA0070216_101340, A0A1C4U987)
  beta-D-GlcNAc-(1->4)-Mur2Ac(oyl-L-Ala-gamma-D-Glu-L-Lys-D-Ala-D-Ala)-di-trans,octa-cis-undecaprenyl diphosphate + L-glutamine + ATP + H2O = beta-D-GlcNAc-(1->4)-Mur2Ac(oyl-L-Ala-D-isoglutaminyl-L-Lys-D-Ala-D-Ala)-di-trans,octa-cis-undecaprenyl diphosphate + L-glutamate + ADP + phosphate + H(+) [RHEA:57928]
  beta-D-GlcNAc-(1->4)-Mur2Ac(oyl-L-Ala-gamma-D-O-P-Glu-L-Lys-D-Ala-D-Ala)-di-trans,octa-cis-undecaprenyl diphosphate + NH4(+) = beta-D-GlcNAc-(1->4)-Mur2Ac(oyl-L-Ala-D-isoglutaminyl-L-Lys-D-Ala-D-Ala)-di-trans,octa-cis-undecaprenyl diphosphate + phosphate + H(+) [RHEA:57932]
  beta-D-GlcNAc-(1->4)-Mur2Ac(oyl-L-Ala-gamma-D-Glu-L-Lys-D-Ala-D-Ala)-di-trans,octa-cis-undecaprenyl diphosphate + ATP = beta-D-GlcNAc-(1->4)-Mur2Ac(oyl-L-Ala-gamma-D-O-P-Glu-L-Lys-D-Ala-D-Ala)-di-trans,octa-cis-undecaprenyl diphosphate + ADP [RHEA:59488]
Member: UDP-N-acetyl-alpha-D-muramoyl-L-alanyl-L-glutamate epimerase (EC 5.1.1.23). Genes: murL (GA0070216_10198, A0A1C4TYG0)
  UDP-N-acetyl-alpha-D-muramoyl-L-alanyl-L-glutamate + ATP + H2O = UDP-N-acetyl-alpha-D-muramoyl-L-alanyl-D-glutamate + AMP + diphosphate + H(+) [RHEA:58812]
Other members. Genes: GA0070216_101593 (A0A1C4ULE4), GA0070216_105254 (A0A1C4XYC8), GA0070216_116114 (A0A1C5AFG6), GA0070216_117134 (A0A1C5AI93), GA0070216_117135 (A0A1C5AIB7)
